# Lysine degradation - Rickettsia amblyommatis Ac37
KEGG pathway rab00310
Organism: Rickettsia amblyommatis Ac37 (Prokaryotes > Bacteria > Alphaproteobacteria > Rickettsia)
The steps and any description are KEGG's general ones. This genome's genes are matched to them by orthology.
Class: Metabolism > Amino acid metabolism

Reactions
5-Oxopentanoate <=> Glutarate. 5-Oxopentanoate + NAD+ + H2O <=> Glutarate + NADH + H+ (R02401, EC 1.2.1.20). Catalysed by succinate-semialdehyde dehydrogenase / glutarate-semialdehyde dehydrogenase: AL573_03680.
Crotonoyl-CoA => (S)-3-Hydroxybutanoyl-CoA. (S)-3-Hydroxybutanoyl-CoA <=> Crotonoyl-CoA + H2O (R03026, EC 4.2.1.17). Catalysed by 3-hydroxyacyl-CoA dehydrogenase / enoyl-CoA hydratase / 3-hydroxybutyryl-CoA epimerase: AL573_04490.
(S)-3-Hydroxybutanoyl-CoA <=> Acetoacetyl-CoA. (S)-3-Hydroxybutanoyl-CoA + NAD+ <=> Acetoacetyl-CoA + NADH + H+ (R01975, EC 1.1.1.35). Catalysed by 3-hydroxyacyl-CoA dehydrogenase / enoyl-CoA hydratase / 3-hydroxybutyryl-CoA epimerase: AL573_04490.
Acetoacetyl-CoA => Acetyl-CoA. 2 Acetyl-CoA <=> CoA + Acetoacetyl-CoA (R00238, EC 2.3.1.9). Catalysed by acetyl-CoA C-acetyltransferase: AL573_06595.
[Dihydrolipoyllysine-residue succinyltransferase] S-glutaryldihydrolipoyllysine => Glutaryl-CoA. Glutaryl-CoA + Enzyme N6-(dihydrolipoyl)lysine <=> CoA + [Dihydrolipoyllysine-residue succinyltransferase] S-glutaryldihydrolipoyllysine (R02571, EC 2.3.1.61). Catalysed by 2-oxoglutarate dehydrogenase E2 component (dihydrolipoamide succinyltransferase): AL573_01690.
Enzyme N6-(dihydrolipoyl)lysine => Enzyme N6-(lipoyl)lysine. Enzyme N6-(dihydrolipoyl)lysine + NAD+ <=> Enzyme N6-(lipoyl)lysine + NADH + H+ (R07618, EC 1.8.1.4). Catalysed by dihydrolipoyl dehydrogenase: AL573_07090, AL573_04980.
